Biotin biosynthesis in Thermosipho atlanticus DSM 15807

Class: Cofactor biosynthesis. Proteins placed by automatic annotation (unreviewed entries).

Member: 8-amino-7-oxononanoate synthase (EC 2.3.1.47). Genes: SAMN02745199_0198 (A0A1M5QXG7)
  6-carboxyhexanoyl-[ACP] + L-alanine + H(+) = (8S)-8-amino-7-oxononanoate + holo-[ACP] + CO2 [RHEA:42288]
